Organism: Brenneria roseae subsp. americana. Proteins placed by automatic annotation (unreviewed entries).

Member: alpha,alpha-trehalose-phosphate synthase (UDP-forming) (EC 2.4.1.15). Genes: B4923_17155 (A0A2U1TLB5)
  D-glucose 6-phosphate + UDP-alpha-D-glucose = alpha,alpha-trehalose 6-phosphate + UDP + H(+) [RHEA:18889]
Member: trehalose-phosphatase (EC 3.1.3.12). Genes: B4923_17160 (A0A2U1TL58)
  alpha,alpha-trehalose 6-phosphate + H2O = alpha,alpha-trehalose + phosphate [RHEA:23420]

Pathway: trehalose biosynthesis (glycan biosynthesis) in Brenneria roseae subsp. americana.
